Dimethylallyl diphosphate biosynthesis in Paenibacillus catalpae

Class: Isoprenoid biosynthesis. Proteins placed by automatic annotation (unreviewed entries).

Sub-pathway: dimethylallyl diphosphate from (2E)-4-hydroxy-3-methylbutenyl diphosphate
Step 1 of 1: 4-hydroxy-3-methylbut-2-enyl diphosphate reductase (EC 1.17.7.4). Genes: ispH (SAMN05216378_2586, A0A1I1YCH6)
  isopentenyl diphosphate + 2 oxidized [2Fe-2S]-[ferredoxin] + H2O = (2E)-4-hydroxy-3-methylbut-2-enyl diphosphate + 2 reduced [2Fe-2S]-[ferredoxin] + 2 H(+) [RHEA:24488]
  dimethylallyl diphosphate + 2 oxidized [2Fe-2S]-[ferredoxin] + H2O = (2E)-4-hydroxy-3-methylbut-2-enyl diphosphate + 2 reduced [2Fe-2S]-[ferredoxin] + 2 H(+) [RHEA:24825]
